One subsystem of ecModel_batch (Yeast-Species-GEMs, ec_Kluyveromyces_lactis_GEM), a genome-scale metabolic model of Kluyveromyces lactis: 907 reactions and 39 genes (part 4 of 8).

377. TAG lipase (1-18:0, 2-18:1, 3-16:1), lipid particle (No1)
   4.3862e-09 prot_Q6CM48 [cytoplasm] + pmet_r_3289 [lipid particle] -> H+ [lipid particle] + palmitoleate [lipid particle] + diglyceride (1-18:0, 2-18:1) [lipid particle]
   Genes: LDH1

378. TAG lipase (1-18:0, 2-18:1, 3-16:1), lipid particle (No2)
   4.3862e-09 prot_Q6CXK3 [cytoplasm] + pmet_r_3289 [lipid particle] -> H+ [lipid particle] + palmitoleate [lipid particle] + diglyceride (1-18:0, 2-18:1) [lipid particle]
   Genes: TGL4

379. TAG lipase (1-18:0, 2-18:1, 3-16:1), lipid particle (No3)
   4.3862e-09 prot_Q6CX94 [cytoplasm] + pmet_r_3289 [lipid particle] -> H+ [lipid particle] + palmitoleate [lipid particle] + diglyceride (1-18:0, 2-18:1) [lipid particle]
   Genes: TGL3

380. TAG lipase (1-18:0, 2-18:1, 3-18:0), lipid particle (arm)
   triglyceride (1-18:0, 2-18:1, 3-18:0) + H2O -> pmet_r_3290  (lipid particle)
   Genes: LDH1 or TGL4 or TGL3 or TGL5

381. TAG lipase (1-18:0, 2-18:1, 3-18:0), lipid particle (No1)
   4.3862e-09 prot_Q6CM48 [cytoplasm] + pmet_r_3290 [lipid particle] -> H+ [lipid particle] + stearate [lipid particle] + diglyceride (1-18:0, 2-18:1) [lipid particle]
   Genes: LDH1

382. TAG lipase (1-18:0, 2-18:1, 3-18:0), lipid particle (No2)
   4.3862e-09 prot_Q6CXK3 [cytoplasm] + pmet_r_3290 [lipid particle] -> H+ [lipid particle] + stearate [lipid particle] + diglyceride (1-18:0, 2-18:1) [lipid particle]
   Genes: TGL4

383. TAG lipase (1-18:0, 2-18:1, 3-18:0), lipid particle (No3)
   4.3862e-09 prot_Q6CX94 [cytoplasm] + pmet_r_3290 [lipid particle] -> H+ [lipid particle] + stearate [lipid particle] + diglyceride (1-18:0, 2-18:1) [lipid particle]
   Genes: TGL3

384. TAG lipase (1-18:0, 2-18:1, 3-18:1), lipid particle (arm)
   triglyceride (1-18:0, 2-18:1, 3-18:1) + H2O -> pmet_r_3291  (lipid particle)
   Genes: LDH1 or TGL4 or TGL3 or TGL5

385. TAG lipase (1-18:0, 2-18:1, 3-18:1), lipid particle (No1)
   4.3862e-09 prot_Q6CM48 [cytoplasm] + pmet_r_3291 [lipid particle] -> H+ [lipid particle] + oleate [lipid particle] + diglyceride (1-18:0, 2-18:1) [lipid particle]
   Genes: LDH1

386. TAG lipase (1-18:0, 2-18:1, 3-18:1), lipid particle (No2)
   4.3862e-09 prot_Q6CXK3 [cytoplasm] + pmet_r_3291 [lipid particle] -> H+ [lipid particle] + oleate [lipid particle] + diglyceride (1-18:0, 2-18:1) [lipid particle]
   Genes: TGL4

387. TAG lipase (1-18:0, 2-18:1, 3-18:1), lipid particle (No3)
   4.3862e-09 prot_Q6CX94 [cytoplasm] + pmet_r_3291 [lipid particle] -> H+ [lipid particle] + oleate [lipid particle] + diglyceride (1-18:0, 2-18:1) [lipid particle]
   Genes: TGL3

388. TAG lipase (1-18:1, 2-18:1, 3-16:0), lipid particle (arm)
   triglyceride (1-18:1, 2-18:1, 3-16:0) + H2O -> pmet_r_3292  (lipid particle)
   Genes: LDH1 or TGL4 or TGL3 or TGL5

389. TAG lipase (1-18:1, 2-18:1, 3-16:0), lipid particle (No1)
   4.3862e-09 prot_Q6CM48 [cytoplasm] + pmet_r_3292 [lipid particle] -> H+ [lipid particle] + palmitate [lipid particle] + diglyceride (1-18:1, 2-18:1) [lipid particle]
   Genes: LDH1

390. TAG lipase (1-18:1, 2-18:1, 3-16:0), lipid particle (No2)
   4.3862e-09 prot_Q6CXK3 [cytoplasm] + pmet_r_3292 [lipid particle] -> H+ [lipid particle] + palmitate [lipid particle] + diglyceride (1-18:1, 2-18:1) [lipid particle]
   Genes: TGL4

391. TAG lipase (1-18:1, 2-18:1, 3-16:0), lipid particle (No3)
   4.3862e-09 prot_Q6CX94 [cytoplasm] + pmet_r_3292 [lipid particle] -> H+ [lipid particle] + palmitate [lipid particle] + diglyceride (1-18:1, 2-18:1) [lipid particle]
   Genes: TGL3

392. TAG lipase (1-18:1, 2-18:1, 3-16:1), lipid particle (arm)
   triglyceride (1-18:1, 2-18:1, 3-16:1) + H2O -> pmet_r_3293  (lipid particle)
   Genes: LDH1 or TGL4 or TGL3 or TGL5

393. TAG lipase (1-18:1, 2-18:1, 3-16:1), lipid particle (No1)
   4.3862e-09 prot_Q6CM48 [cytoplasm] + pmet_r_3293 [lipid particle] -> H+ [lipid particle] + palmitoleate [lipid particle] + diglyceride (1-18:1, 2-18:1) [lipid particle]
   Genes: LDH1

394. TAG lipase (1-18:1, 2-18:1, 3-16:1), lipid particle (No2)
   4.3862e-09 prot_Q6CXK3 [cytoplasm] + pmet_r_3293 [lipid particle] -> H+ [lipid particle] + palmitoleate [lipid particle] + diglyceride (1-18:1, 2-18:1) [lipid particle]
   Genes: TGL4

395. TAG lipase (1-18:1, 2-18:1, 3-16:1), lipid particle (No3)
   4.3862e-09 prot_Q6CX94 [cytoplasm] + pmet_r_3293 [lipid particle] -> H+ [lipid particle] + palmitoleate [lipid particle] + diglyceride (1-18:1, 2-18:1) [lipid particle]
   Genes: TGL3

396. TAG lipase (1-18:1, 2-18:1, 3-18:0), lipid particle (arm)
   triglyceride (1-18:1, 2-18:1, 3-18:0) + H2O -> pmet_r_3294  (lipid particle)
   Genes: LDH1 or TGL4 or TGL3 or TGL5

397. TAG lipase (1-18:1, 2-18:1, 3-18:0), lipid particle (No1)
   4.3862e-09 prot_Q6CM48 [cytoplasm] + pmet_r_3294 [lipid particle] -> H+ [lipid particle] + stearate [lipid particle] + diglyceride (1-18:1, 2-18:1) [lipid particle]
   Genes: LDH1

398. TAG lipase (1-18:1, 2-18:1, 3-18:0), lipid particle (No2)
   4.3862e-09 prot_Q6CXK3 [cytoplasm] + pmet_r_3294 [lipid particle] -> H+ [lipid particle] + stearate [lipid particle] + diglyceride (1-18:1, 2-18:1) [lipid particle]
   Genes: TGL4

399. TAG lipase (1-18:1, 2-18:1, 3-18:0), lipid particle (No3)
   4.3862e-09 prot_Q6CX94 [cytoplasm] + pmet_r_3294 [lipid particle] -> H+ [lipid particle] + stearate [lipid particle] + diglyceride (1-18:1, 2-18:1) [lipid particle]
   Genes: TGL3

400. TAG lipase (1-18:1, 2-18:1, 3-18:1), lipid particle (arm)
   triglyceride (1-18:1, 2-18:1, 3-18:1) + H2O -> pmet_r_3295  (lipid particle)
   Genes: LDH1 or TGL4 or TGL3 or TGL5

401. TAG lipase (1-18:1, 2-18:1, 3-18:1), lipid particle (No1)
   4.3862e-09 prot_Q6CM48 [cytoplasm] + pmet_r_3295 [lipid particle] -> H+ [lipid particle] + oleate [lipid particle] + diglyceride (1-18:1, 2-18:1) [lipid particle]
   Genes: LDH1

402. TAG lipase (1-18:1, 2-18:1, 3-18:1), lipid particle (No2)
   4.3862e-09 prot_Q6CXK3 [cytoplasm] + pmet_r_3295 [lipid particle] -> H+ [lipid particle] + oleate [lipid particle] + diglyceride (1-18:1, 2-18:1) [lipid particle]
   Genes: TGL4

403. TAG lipase (1-18:1, 2-18:1, 3-18:1), lipid particle (No3)
   4.3862e-09 prot_Q6CX94 [cytoplasm] + pmet_r_3295 [lipid particle] -> H+ [lipid particle] + oleate [lipid particle] + diglyceride (1-18:1, 2-18:1) [lipid particle]
   Genes: TGL3

404. PC phospholipase A2 (1-16:0, 2-16:1), lipid particle (No1)
   H2O [lipid particle] + phosphatidylcholine (1-16:0, 2-16:1) [lipid particle] + 4.3862e-09 prot_Q6CXK3 [cytoplasm] -> H+ [lipid particle] + palmitoleate [lipid particle] + 1-acylglycerophosphocholine (16:0) [lipid particle]
   Genes: TGL4

405. PC phospholipase A2 (1-16:1, 2-16:1), lipid particle (No1)
   H2O [lipid particle] + phosphatidylcholine (1-16:1, 2-16:1) [lipid particle] + 4.3862e-09 prot_Q6CXK3 [cytoplasm] -> H+ [lipid particle] + palmitoleate [lipid particle] + 1-acylglycerophosphocholine (16:1) [lipid particle]
   Genes: TGL4

406. PC phospholipase A2 (1-18:0, 2-16:1), lipid particle (No1)
   H2O [lipid particle] + phosphatidylcholine (1-18:0, 2-16:1) [lipid particle] + 4.3862e-09 prot_Q6CXK3 [cytoplasm] -> H+ [lipid particle] + palmitoleate [lipid particle] + 1-acylglycerophosphocholine (18:0) [lipid particle]
   Genes: TGL4

407. PC phospholipase A2 (1-18:1, 2-16:1), lipid particle (No1)
   H2O [lipid particle] + phosphatidylcholine (1-18:1, 2-16:1) [lipid particle] + 4.3862e-09 prot_Q6CXK3 [cytoplasm] -> H+ [lipid particle] + palmitoleate [lipid particle] + 1-acylglycerophosphocholine (18:1) [lipid particle]
   Genes: TGL4

408. PC phospholipase A2 (1-16:0, 2-18:1), lipid particle (No1)
   H2O [lipid particle] + phosphatidylcholine (1-16:0, 2-18:1) [lipid particle] + 4.3862e-09 prot_Q6CXK3 [cytoplasm] -> H+ [lipid particle] + oleate [lipid particle] + 1-acylglycerophosphocholine (16:0) [lipid particle]
   Genes: TGL4

409. PC phospholipase A2 (1-16:1, 2-18:1), lipid particle (No1)
   H2O [lipid particle] + phosphatidylcholine (1-16:1, 2-18:1) [lipid particle] + 4.3862e-09 prot_Q6CXK3 [cytoplasm] -> H+ [lipid particle] + oleate [lipid particle] + 1-acylglycerophosphocholine (16:1) [lipid particle]
   Genes: TGL4

410. PC phospholipase A2 (1-18:0, 2-18:1), lipid particle (No1)
   H2O [lipid particle] + phosphatidylcholine (1-18:0, 2-18:1) [lipid particle] + 4.3862e-09 prot_Q6CXK3 [cytoplasm] -> H+ [lipid particle] + oleate [lipid particle] + 1-acylglycerophosphocholine (18:0) [lipid particle]
   Genes: TGL4

411. PC phospholipase A2 (1-18:1, 2-18:1), lipid particle (No1)
   H2O [lipid particle] + phosphatidylcholine (1-18:1, 2-18:1) [lipid particle] + 4.3862e-09 prot_Q6CXK3 [cytoplasm] -> H+ [lipid particle] + oleate [lipid particle] + 1-acylglycerophosphocholine (18:1) [lipid particle]
   Genes: TGL4

412. PE phospholipase A2 (1-16:0, 2-16:1), lipid particle (No1)
   H2O [lipid particle] + phosphatidylethanolamine (1-16:0, 2-16:1) [lipid particle] + 4.3862e-09 prot_Q6CXK3 [cytoplasm] -> H+ [lipid particle] + palmitoleate [lipid particle] + 1-acylglycerophosphoethanolamine (16:0) [lipid particle]
   Genes: TGL4

413. PE phospholipase A2 (1-16:1, 2-16:1), lipid particle (No1)
   H2O [lipid particle] + phosphatidylethanolamine (1-16:1, 2-16:1) [lipid particle] + 4.3862e-09 prot_Q6CXK3 [cytoplasm] -> H+ [lipid particle] + palmitoleate [lipid particle] + 1-acylglycerophosphoethanolamine (16:1) [lipid particle]
   Genes: TGL4

414. PE phospholipase A2 (1-18:0, 2-16:1), lipid particle (No1)
   H2O [lipid particle] + phosphatidylethanolamine (1-18:0, 2-16:1) [lipid particle] + 4.3862e-09 prot_Q6CXK3 [cytoplasm] -> H+ [lipid particle] + palmitoleate [lipid particle] + 1-acylglycerophosphoethanolamine (18:0) [lipid particle]
   Genes: TGL4

415. PE phospholipase A2 (1-18:1, 2-16:1), lipid particle (No1)
   H2O [lipid particle] + phosphatidylethanolamine (1-18:1, 2-16:1) [lipid particle] + 4.3862e-09 prot_Q6CXK3 [cytoplasm] -> H+ [lipid particle] + palmitoleate [lipid particle] + 1-acylglycerophosphoethanolamine (18:1) [lipid particle]
   Genes: TGL4

416. PE phospholipase A2 (1-16:0, 2-18:1), lipid particle (No1)
   H2O [lipid particle] + phosphatidylethanolamine (1-16:0, 2-18:1) [lipid particle] + 4.3862e-09 prot_Q6CXK3 [cytoplasm] -> H+ [lipid particle] + oleate [lipid particle] + 1-acylglycerophosphoethanolamine (16:0) [lipid particle]
   Genes: TGL4

417. PE phospholipase A2 (1-16:1, 2-18:1), lipid particle (No1)
   H2O [lipid particle] + phosphatidylethanolamine (1-16:1, 2-18:1) [lipid particle] + 4.3862e-09 prot_Q6CXK3 [cytoplasm] -> H+ [lipid particle] + oleate [lipid particle] + 1-acylglycerophosphoethanolamine (16:1) [lipid particle]
   Genes: TGL4

418. PE phospholipase A2 (1-18:0, 2-18:1), lipid particle (No1)
   H2O [lipid particle] + phosphatidylethanolamine (1-18:0, 2-18:1) [lipid particle] + 4.3862e-09 prot_Q6CXK3 [cytoplasm] -> H+ [lipid particle] + oleate [lipid particle] + 1-acylglycerophosphoethanolamine (18:0) [lipid particle]
   Genes: TGL4

419. PE phospholipase A2 (1-18:1, 2-18:1), lipid particle (No1)
   H2O [lipid particle] + phosphatidylethanolamine (1-18:1, 2-18:1) [lipid particle] + 4.3862e-09 prot_Q6CXK3 [cytoplasm] -> H+ [lipid particle] + oleate [lipid particle] + 1-acylglycerophosphoethanolamine (18:1) [lipid particle]
   Genes: TGL4

420. PGP phosphatase (1-16:0, 2-16:1), mitochondrial membrane, EC 3.1.3.27
   3-(3-sn-phosphatidyl)-sn-glycerol 1-phosphate (1-16:0, 2-16:1) + H2O -> phosphatidylglycerol (1-16:0, 2-16:1) + phosphate  (mitochondrial membrane)
   Genes: GEP4

421. CL synthase (1-16:0, 2-16:1, 3-16:0, 4-16:1), mitochondrial membrane, EC 2.7.8.41
   CDP-diacylglycerol (1-16:0, 2-16:1) + phosphatidylglycerol (1-16:0, 2-16:1) -> H+ + CMP + cardiolipin (1-16:0, 2-16:1, 3-16:0, 4-16:1)  (mitochondrial membrane)
   Genes: CRD1

422. CL (1-16:0, 2-16:1, 3-16:0, 4-16:1) phospholipase (1-position), mitochondrial membrane, EC 3.5.1.-
   H2O + cardiolipin (1-16:0, 2-16:1, 3-16:0, 4-16:1) -> H+ + monolysocardiolipin (2-16:1, 3-16:0, 4-16:1) + palmitate  (mitochondrial membrane)
   Genes: CLD1

423. MLCL (2-16:1, 3-16:0, 4-16:1):PC (1-16:0, 2-16:1) acyltransferase, mitochondrial membrane, EC 2.3.1.23
   monolysocardiolipin (2-16:1, 3-16:0, 4-16:1) + phosphatidylcholine (1-16:0, 2-16:1) -> cardiolipin (1-16:1, 2-16:1, 3-16:0, 4-16:1) + 1-acylglycerophosphocholine (16:0)  (mitochondrial membrane)
   Genes: TAZ1

424. CL (1-16:1, 2-16:1, 3-16:0, 4-16:1) phospholipase (3-position), mitochondrial membrane, EC 3.5.1.-
   H2O + cardiolipin (1-16:1, 2-16:1, 3-16:0, 4-16:1) -> H+ + palmitate + monolysocardiolipin (1-16:1, 2-16:1, 4-16:1)  (mitochondrial membrane)
   Genes: CLD1

425. MLCL (1-16:1, 2-16:1, 4-16:1):PC (1-16:0, 2-16:1) acyltransferase, mitochondrial membrane, EC 2.3.1.23
   monolysocardiolipin (1-16:1, 2-16:1, 4-16:1) + phosphatidylcholine (1-16:0, 2-16:1) -> cardiolipin (1-16:1, 2-16:1, 3-16:1, 4-16:1) + 1-acylglycerophosphocholine (16:0)  (mitochondrial membrane)
   Genes: TAZ1

426. MLCL (2-16:1, 3-16:1, 4-16:1):PC (1-16:0, 2-16:1) acyltransferase, mitochondrial membrane (reversible), EC 2.3.1.23
   cardiolipin (1-16:1, 2-16:1, 3-16:1, 4-16:1) + 1-acylglycerophosphocholine (16:0) -> monolysocardiolipin (2-16:1, 3-16:1, 4-16:1) + phosphatidylcholine (1-16:0, 2-16:1)  (mitochondrial membrane)
   Genes: TAZ1

427. MLCL (2-16:1, 3-16:1, 4-16:1):PC (1-16:0, 2-16:1) acyltransferase, mitochondrial membrane, EC 2.3.1.23
   monolysocardiolipin (2-16:1, 3-16:1, 4-16:1) + phosphatidylcholine (1-16:0, 2-16:1) -> cardiolipin (1-16:1, 2-16:1, 3-16:1, 4-16:1) + 1-acylglycerophosphocholine (16:0)  (mitochondrial membrane)
   Genes: TAZ1

428. MLCL (2-16:1, 3-16:1, 4-16:1):PC (1-16:1, 2-16:1) acyltransferase, mitochondrial membrane (reversible), EC 2.3.1.23
   cardiolipin (1-16:1, 2-16:1, 3-16:1, 4-16:1) + 1-acylglycerophosphocholine (16:1) -> monolysocardiolipin (2-16:1, 3-16:1, 4-16:1) + phosphatidylcholine (1-16:1, 2-16:1)  (mitochondrial membrane)
   Genes: TAZ1

429. MLCL (2-16:1, 3-16:1, 4-16:1):PC (1-16:1, 2-16:1) acyltransferase, mitochondrial membrane, EC 2.3.1.23
   monolysocardiolipin (2-16:1, 3-16:1, 4-16:1) + phosphatidylcholine (1-16:1, 2-16:1) -> cardiolipin (1-16:1, 2-16:1, 3-16:1, 4-16:1) + 1-acylglycerophosphocholine (16:1)  (mitochondrial membrane)
   Genes: TAZ1

430. MLCL (2-16:1, 3-16:1, 4-16:1):PC (1-18:0, 2-16:1) acyltransferase, mitochondrial membrane (reversible), EC 2.3.1.23
   cardiolipin (1-16:1, 2-16:1, 3-16:1, 4-16:1) + 1-acylglycerophosphocholine (18:0) -> monolysocardiolipin (2-16:1, 3-16:1, 4-16:1) + phosphatidylcholine (1-18:0, 2-16:1)  (mitochondrial membrane)
   Genes: TAZ1

431. MLCL (2-16:1, 3-16:1, 4-16:1):PC (1-18:0, 2-16:1) acyltransferase, mitochondrial membrane, EC 2.3.1.23
   monolysocardiolipin (2-16:1, 3-16:1, 4-16:1) + phosphatidylcholine (1-18:0, 2-16:1) -> cardiolipin (1-16:1, 2-16:1, 3-16:1, 4-16:1) + 1-acylglycerophosphocholine (18:0)  (mitochondrial membrane)
   Genes: TAZ1

432. MLCL (2-16:1, 3-16:1, 4-16:1):PC (1-18:1, 2-16:1) acyltransferase, mitochondrial membrane (reversible), EC 2.3.1.23
   cardiolipin (1-16:1, 2-16:1, 3-16:1, 4-16:1) + 1-acylglycerophosphocholine (18:1) -> monolysocardiolipin (2-16:1, 3-16:1, 4-16:1) + phosphatidylcholine (1-18:1, 2-16:1)  (mitochondrial membrane)
   Genes: TAZ1

433. MLCL (2-16:1, 3-16:1, 4-16:1):PC (1-18:1, 2-16:1) acyltransferase, mitochondrial membrane, EC 2.3.1.23
   monolysocardiolipin (2-16:1, 3-16:1, 4-16:1) + phosphatidylcholine (1-18:1, 2-16:1) -> cardiolipin (1-16:1, 2-16:1, 3-16:1, 4-16:1) + 1-acylglycerophosphocholine (18:1)  (mitochondrial membrane)
   Genes: TAZ1

434. MLCL (1-16:1, 2-16:1, 4-16:1):PC (1-16:0, 2-16:1) acyltransferase, mitochondrial membrane (reversible), EC 2.3.1.23
   cardiolipin (1-16:1, 2-16:1, 3-16:1, 4-16:1) + 1-acylglycerophosphocholine (16:0) -> monolysocardiolipin (1-16:1, 2-16:1, 4-16:1) + phosphatidylcholine (1-16:0, 2-16:1)  (mitochondrial membrane)
   Genes: TAZ1

435. MLCL (1-16:1, 2-16:1, 4-16:1):PC (1-16:1, 2-16:1) acyltransferase, mitochondrial membrane, EC 2.3.1.23
   monolysocardiolipin (1-16:1, 2-16:1, 4-16:1) + phosphatidylcholine (1-16:1, 2-16:1) -> cardiolipin (1-16:1, 2-16:1, 3-16:1, 4-16:1) + 1-acylglycerophosphocholine (16:1)  (mitochondrial membrane)
   Genes: TAZ1

436. MLCL (1-16:1, 2-16:1, 4-16:1):PC (1-16:1, 2-16:1) acyltransferase, mitochondrial membrane (reversible), EC 2.3.1.23
   cardiolipin (1-16:1, 2-16:1, 3-16:1, 4-16:1) + 1-acylglycerophosphocholine (16:1) -> monolysocardiolipin (1-16:1, 2-16:1, 4-16:1) + phosphatidylcholine (1-16:1, 2-16:1)  (mitochondrial membrane)
   Genes: TAZ1

437. MLCL (1-16:1, 2-16:1, 4-16:1):PC (1-18:0, 2-16:1) acyltransferase, mitochondrial membrane, EC 2.3.1.23
   monolysocardiolipin (1-16:1, 2-16:1, 4-16:1) + phosphatidylcholine (1-18:0, 2-16:1) -> cardiolipin (1-16:1, 2-16:1, 3-16:1, 4-16:1) + 1-acylglycerophosphocholine (18:0)  (mitochondrial membrane)
   Genes: TAZ1

438. MLCL (1-16:1, 2-16:1, 4-16:1):PC (1-18:0, 2-16:1) acyltransferase, mitochondrial membrane (reversible), EC 2.3.1.23
   cardiolipin (1-16:1, 2-16:1, 3-16:1, 4-16:1) + 1-acylglycerophosphocholine (18:0) -> monolysocardiolipin (1-16:1, 2-16:1, 4-16:1) + phosphatidylcholine (1-18:0, 2-16:1)  (mitochondrial membrane)
   Genes: TAZ1

439. MLCL (1-16:1, 2-16:1, 4-16:1):PC (1-18:1, 2-16:1) acyltransferase, mitochondrial membrane, EC 2.3.1.23
   monolysocardiolipin (1-16:1, 2-16:1, 4-16:1) + phosphatidylcholine (1-18:1, 2-16:1) -> cardiolipin (1-16:1, 2-16:1, 3-16:1, 4-16:1) + 1-acylglycerophosphocholine (18:1)  (mitochondrial membrane)
   Genes: TAZ1

440. MLCL (1-16:1, 2-16:1, 4-16:1):PC (1-18:1, 2-16:1) acyltransferase, mitochondrial membrane (reversible), EC 2.3.1.23
   cardiolipin (1-16:1, 2-16:1, 3-16:1, 4-16:1) + 1-acylglycerophosphocholine (18:1) -> monolysocardiolipin (1-16:1, 2-16:1, 4-16:1) + phosphatidylcholine (1-18:1, 2-16:1)  (mitochondrial membrane)
   Genes: TAZ1

441. MLCL (1-16:1, 2-16:1, 4-16:1):PC (1-16:0, 2-18:1) acyltransferase, mitochondrial membrane, EC 2.3.1.23
   monolysocardiolipin (1-16:1, 2-16:1, 4-16:1) + phosphatidylcholine (1-16:0, 2-18:1) -> cardiolipin (1-16:1, 2-16:1, 3-18:1, 4-16:1) + 1-acylglycerophosphocholine (16:0)  (mitochondrial membrane)
   Genes: TAZ1

442. MLCL (2-16:1, 3-18:1, 4-16:1):PC (1-16:0, 2-16:1) acyltransferase, mitochondrial membrane (reversible), EC 2.3.1.23
   cardiolipin (1-16:1, 2-16:1, 3-18:1, 4-16:1) + 1-acylglycerophosphocholine (16:0) -> monolysocardiolipin (2-16:1, 3-18:1, 4-16:1) + phosphatidylcholine (1-16:0, 2-16:1)  (mitochondrial membrane)
   Genes: TAZ1

443. MLCL (2-16:1, 3-18:1, 4-16:1):PC (1-16:0, 2-16:1) acyltransferase, mitochondrial membrane, EC 2.3.1.23
   monolysocardiolipin (2-16:1, 3-18:1, 4-16:1) + phosphatidylcholine (1-16:0, 2-16:1) -> cardiolipin (1-16:1, 2-16:1, 3-18:1, 4-16:1) + 1-acylglycerophosphocholine (16:0)  (mitochondrial membrane)
   Genes: TAZ1

444. MLCL (2-16:1, 3-18:1, 4-16:1):PC (1-16:1, 2-16:1) acyltransferase, mitochondrial membrane (reversible), EC 2.3.1.23
   cardiolipin (1-16:1, 2-16:1, 3-18:1, 4-16:1) + 1-acylglycerophosphocholine (16:1) -> monolysocardiolipin (2-16:1, 3-18:1, 4-16:1) + phosphatidylcholine (1-16:1, 2-16:1)  (mitochondrial membrane)
   Genes: TAZ1

445. MLCL (2-16:1, 3-18:1, 4-16:1):PC (1-16:1, 2-16:1) acyltransferase, mitochondrial membrane, EC 2.3.1.23
   monolysocardiolipin (2-16:1, 3-18:1, 4-16:1) + phosphatidylcholine (1-16:1, 2-16:1) -> cardiolipin (1-16:1, 2-16:1, 3-18:1, 4-16:1) + 1-acylglycerophosphocholine (16:1)  (mitochondrial membrane)
   Genes: TAZ1

446. MLCL (2-16:1, 3-18:1, 4-16:1):PC (1-18:0, 2-16:1) acyltransferase, mitochondrial membrane (reversible), EC 2.3.1.23
   cardiolipin (1-16:1, 2-16:1, 3-18:1, 4-16:1) + 1-acylglycerophosphocholine (18:0) -> monolysocardiolipin (2-16:1, 3-18:1, 4-16:1) + phosphatidylcholine (1-18:0, 2-16:1)  (mitochondrial membrane)
   Genes: TAZ1

447. MLCL (2-16:1, 3-18:1, 4-16:1):PC (1-18:0, 2-16:1) acyltransferase, mitochondrial membrane, EC 2.3.1.23
   monolysocardiolipin (2-16:1, 3-18:1, 4-16:1) + phosphatidylcholine (1-18:0, 2-16:1) -> cardiolipin (1-16:1, 2-16:1, 3-18:1, 4-16:1) + 1-acylglycerophosphocholine (18:0)  (mitochondrial membrane)
   Genes: TAZ1

448. MLCL (2-16:1, 3-18:1, 4-16:1):PC (1-18:1, 2-16:1) acyltransferase, mitochondrial membrane (reversible), EC 2.3.1.23
   cardiolipin (1-16:1, 2-16:1, 3-18:1, 4-16:1) + 1-acylglycerophosphocholine (18:1) -> monolysocardiolipin (2-16:1, 3-18:1, 4-16:1) + phosphatidylcholine (1-18:1, 2-16:1)  (mitochondrial membrane)
   Genes: TAZ1

449. MLCL (2-16:1, 3-18:1, 4-16:1):PC (1-18:1, 2-16:1) acyltransferase, mitochondrial membrane, EC 2.3.1.23
   monolysocardiolipin (2-16:1, 3-18:1, 4-16:1) + phosphatidylcholine (1-18:1, 2-16:1) -> cardiolipin (1-16:1, 2-16:1, 3-18:1, 4-16:1) + 1-acylglycerophosphocholine (18:1)  (mitochondrial membrane)
   Genes: TAZ1

450. MLCL (1-16:1, 2-16:1, 4-16:1):PC (1-16:0, 2-18:1) acyltransferase, mitochondrial membrane (reversible), EC 2.3.1.23
   cardiolipin (1-16:1, 2-16:1, 3-18:1, 4-16:1) + 1-acylglycerophosphocholine (16:0) -> monolysocardiolipin (1-16:1, 2-16:1, 4-16:1) + phosphatidylcholine (1-16:0, 2-18:1)  (mitochondrial membrane)
   Genes: TAZ1

451. MLCL (1-16:1, 2-16:1, 4-16:1):PC (1-16:1, 2-18:1) acyltransferase, mitochondrial membrane, EC 2.3.1.23
   monolysocardiolipin (1-16:1, 2-16:1, 4-16:1) + phosphatidylcholine (1-16:1, 2-18:1) -> cardiolipin (1-16:1, 2-16:1, 3-18:1, 4-16:1) + 1-acylglycerophosphocholine (16:1)  (mitochondrial membrane)
   Genes: TAZ1

452. MLCL (1-16:1, 2-16:1, 4-16:1):PC (1-16:1, 2-18:1) acyltransferase, mitochondrial membrane (reversible), EC 2.3.1.23
   cardiolipin (1-16:1, 2-16:1, 3-18:1, 4-16:1) + 1-acylglycerophosphocholine (16:1) -> monolysocardiolipin (1-16:1, 2-16:1, 4-16:1) + phosphatidylcholine (1-16:1, 2-18:1)  (mitochondrial membrane)
   Genes: TAZ1

453. MLCL (1-16:1, 2-16:1, 4-16:1):PC (1-18:0, 2-18:1) acyltransferase, mitochondrial membrane, EC 2.3.1.23
   monolysocardiolipin (1-16:1, 2-16:1, 4-16:1) + phosphatidylcholine (1-18:0, 2-18:1) -> cardiolipin (1-16:1, 2-16:1, 3-18:1, 4-16:1) + 1-acylglycerophosphocholine (18:0)  (mitochondrial membrane)
   Genes: TAZ1

454. MLCL (1-16:1, 2-16:1, 4-16:1):PC (1-18:0, 2-18:1) acyltransferase, mitochondrial membrane (reversible), EC 2.3.1.23
   cardiolipin (1-16:1, 2-16:1, 3-18:1, 4-16:1) + 1-acylglycerophosphocholine (18:0) -> monolysocardiolipin (1-16:1, 2-16:1, 4-16:1) + phosphatidylcholine (1-18:0, 2-18:1)  (mitochondrial membrane)
   Genes: TAZ1

455. MLCL (1-16:1, 2-16:1, 4-16:1):PC (1-18:1, 2-18:1) acyltransferase, mitochondrial membrane, EC 2.3.1.23
   monolysocardiolipin (1-16:1, 2-16:1, 4-16:1) + phosphatidylcholine (1-18:1, 2-18:1) -> cardiolipin (1-16:1, 2-16:1, 3-18:1, 4-16:1) + 1-acylglycerophosphocholine (18:1)  (mitochondrial membrane)
   Genes: TAZ1

456. MLCL (1-16:1, 2-16:1, 4-16:1):PC (1-18:1, 2-18:1) acyltransferase, mitochondrial membrane (reversible), EC 2.3.1.23
   cardiolipin (1-16:1, 2-16:1, 3-18:1, 4-16:1) + 1-acylglycerophosphocholine (18:1) -> monolysocardiolipin (1-16:1, 2-16:1, 4-16:1) + phosphatidylcholine (1-18:1, 2-18:1)  (mitochondrial membrane)
   Genes: TAZ1

457. MLCL (2-16:1, 3-16:0, 4-16:1):PC (1-18:1, 2-18:1) acyltransferase, mitochondrial membrane, EC 2.3.1.23
   monolysocardiolipin (2-16:1, 3-16:0, 4-16:1) + phosphatidylcholine (1-18:1, 2-18:1) -> cardiolipin (1-18:1, 2-16:1, 3-16:0, 4-16:1) + 1-acylglycerophosphocholine (18:1)  (mitochondrial membrane)
   Genes: TAZ1

458. CL (1-18:1, 2-16:1, 3-16:0, 4-16:1) phospholipase (3-position), mitochondrial membrane, EC 3.5.1.-
   H2O + cardiolipin (1-18:1, 2-16:1, 3-16:0, 4-16:1) -> H+ + palmitate + monolysocardiolipin (1-18:1, 2-16:1, 4-16:1)  (mitochondrial membrane)
   Genes: CLD1

459. MLCL (1-18:1, 2-16:1, 4-16:1):PC (1-16:0, 2-16:1) acyltransferase, mitochondrial membrane, EC 2.3.1.23
   monolysocardiolipin (1-18:1, 2-16:1, 4-16:1) + phosphatidylcholine (1-16:0, 2-16:1) -> cardiolipin (1-18:1, 2-16:1, 3-16:1, 4-16:1) + 1-acylglycerophosphocholine (16:0)  (mitochondrial membrane)
   Genes: TAZ1

460. MLCL (2-16:1, 3-16:1, 4-16:1):PC (1-16:0, 2-18:1) acyltransferase, mitochondrial membrane (reversible), EC 2.3.1.23
   cardiolipin (1-18:1, 2-16:1, 3-16:1, 4-16:1) + 1-acylglycerophosphocholine (16:0) -> monolysocardiolipin (2-16:1, 3-16:1, 4-16:1) + phosphatidylcholine (1-16:0, 2-18:1)  (mitochondrial membrane)
   Genes: TAZ1

461. MLCL (2-16:1, 3-16:1, 4-16:1):PC (1-16:0, 2-18:1) acyltransferase, mitochondrial membrane, EC 2.3.1.23
   monolysocardiolipin (2-16:1, 3-16:1, 4-16:1) + phosphatidylcholine (1-16:0, 2-18:1) -> cardiolipin (1-18:1, 2-16:1, 3-16:1, 4-16:1) + 1-acylglycerophosphocholine (16:0)  (mitochondrial membrane)
   Genes: TAZ1

462. MLCL (2-16:1, 3-16:1, 4-16:1):PC (1-16:1, 2-18:1) acyltransferase, mitochondrial membrane (reversible), EC 2.3.1.23
   cardiolipin (1-18:1, 2-16:1, 3-16:1, 4-16:1) + 1-acylglycerophosphocholine (16:1) -> monolysocardiolipin (2-16:1, 3-16:1, 4-16:1) + phosphatidylcholine (1-16:1, 2-18:1)  (mitochondrial membrane)
   Genes: TAZ1

463. MLCL (2-16:1, 3-16:1, 4-16:1):PC (1-16:1, 2-18:1) acyltransferase, mitochondrial membrane, EC 2.3.1.23
   monolysocardiolipin (2-16:1, 3-16:1, 4-16:1) + phosphatidylcholine (1-16:1, 2-18:1) -> cardiolipin (1-18:1, 2-16:1, 3-16:1, 4-16:1) + 1-acylglycerophosphocholine (16:1)  (mitochondrial membrane)
   Genes: TAZ1

464. MLCL (2-16:1, 3-16:1, 4-16:1):PC (1-18:0, 2-18:1) acyltransferase, mitochondrial membrane (reversible), EC 2.3.1.23
   cardiolipin (1-18:1, 2-16:1, 3-16:1, 4-16:1) + 1-acylglycerophosphocholine (18:0) -> monolysocardiolipin (2-16:1, 3-16:1, 4-16:1) + phosphatidylcholine (1-18:0, 2-18:1)  (mitochondrial membrane)
   Genes: TAZ1

465. MLCL (2-16:1, 3-16:1, 4-16:1):PC (1-18:0, 2-18:1) acyltransferase, mitochondrial membrane, EC 2.3.1.23
   monolysocardiolipin (2-16:1, 3-16:1, 4-16:1) + phosphatidylcholine (1-18:0, 2-18:1) -> cardiolipin (1-18:1, 2-16:1, 3-16:1, 4-16:1) + 1-acylglycerophosphocholine (18:0)  (mitochondrial membrane)
   Genes: TAZ1

466. MLCL (2-16:1, 3-16:1, 4-16:1):PC (1-18:1, 2-18:1) acyltransferase, mitochondrial membrane (reversible), EC 2.3.1.23
   cardiolipin (1-18:1, 2-16:1, 3-16:1, 4-16:1) + 1-acylglycerophosphocholine (18:1) -> monolysocardiolipin (2-16:1, 3-16:1, 4-16:1) + phosphatidylcholine (1-18:1, 2-18:1)  (mitochondrial membrane)
   Genes: TAZ1

467. MLCL (2-16:1, 3-16:1, 4-16:1):PC (1-18:1, 2-18:1) acyltransferase, mitochondrial membrane, EC 2.3.1.23
   monolysocardiolipin (2-16:1, 3-16:1, 4-16:1) + phosphatidylcholine (1-18:1, 2-18:1) -> cardiolipin (1-18:1, 2-16:1, 3-16:1, 4-16:1) + 1-acylglycerophosphocholine (18:1)  (mitochondrial membrane)
   Genes: TAZ1

468. MLCL (1-18:1, 2-16:1, 4-16:1):PC (1-16:0, 2-16:1) acyltransferase, mitochondrial membrane (reversible), EC 2.3.1.23
   cardiolipin (1-18:1, 2-16:1, 3-16:1, 4-16:1) + 1-acylglycerophosphocholine (16:0) -> monolysocardiolipin (1-18:1, 2-16:1, 4-16:1) + phosphatidylcholine (1-16:0, 2-16:1)  (mitochondrial membrane)
   Genes: TAZ1

469. MLCL (1-18:1, 2-16:1, 4-16:1):PC (1-16:1, 2-16:1) acyltransferase, mitochondrial membrane, EC 2.3.1.23
   monolysocardiolipin (1-18:1, 2-16:1, 4-16:1) + phosphatidylcholine (1-16:1, 2-16:1) -> cardiolipin (1-18:1, 2-16:1, 3-16:1, 4-16:1) + 1-acylglycerophosphocholine (16:1)  (mitochondrial membrane)
   Genes: TAZ1

470. MLCL (1-18:1, 2-16:1, 4-16:1):PC (1-16:1, 2-16:1) acyltransferase, mitochondrial membrane (reversible), EC 2.3.1.23
   cardiolipin (1-18:1, 2-16:1, 3-16:1, 4-16:1) + 1-acylglycerophosphocholine (16:1) -> monolysocardiolipin (1-18:1, 2-16:1, 4-16:1) + phosphatidylcholine (1-16:1, 2-16:1)  (mitochondrial membrane)
   Genes: TAZ1

471. MLCL (1-18:1, 2-16:1, 4-16:1):PC (1-18:0, 2-16:1) acyltransferase, mitochondrial membrane, EC 2.3.1.23
   monolysocardiolipin (1-18:1, 2-16:1, 4-16:1) + phosphatidylcholine (1-18:0, 2-16:1) -> cardiolipin (1-18:1, 2-16:1, 3-16:1, 4-16:1) + 1-acylglycerophosphocholine (18:0)  (mitochondrial membrane)
   Genes: TAZ1

472. MLCL (1-18:1, 2-16:1, 4-16:1):PC (1-18:0, 2-16:1) acyltransferase, mitochondrial membrane (reversible), EC 2.3.1.23
   cardiolipin (1-18:1, 2-16:1, 3-16:1, 4-16:1) + 1-acylglycerophosphocholine (18:0) -> monolysocardiolipin (1-18:1, 2-16:1, 4-16:1) + phosphatidylcholine (1-18:0, 2-16:1)  (mitochondrial membrane)
   Genes: TAZ1

473. MLCL (1-18:1, 2-16:1, 4-16:1):PC (1-18:1, 2-16:1) acyltransferase, mitochondrial membrane, EC 2.3.1.23
   monolysocardiolipin (1-18:1, 2-16:1, 4-16:1) + phosphatidylcholine (1-18:1, 2-16:1) -> cardiolipin (1-18:1, 2-16:1, 3-16:1, 4-16:1) + 1-acylglycerophosphocholine (18:1)  (mitochondrial membrane)
   Genes: TAZ1

474. MLCL (1-18:1, 2-16:1, 4-16:1):PC (1-18:1, 2-16:1) acyltransferase, mitochondrial membrane (reversible), EC 2.3.1.23
   cardiolipin (1-18:1, 2-16:1, 3-16:1, 4-16:1) + 1-acylglycerophosphocholine (18:1) -> monolysocardiolipin (1-18:1, 2-16:1, 4-16:1) + phosphatidylcholine (1-18:1, 2-16:1)  (mitochondrial membrane)
   Genes: TAZ1

475. MLCL (1-18:1, 2-16:1, 4-16:1):PC (1-16:0, 2-18:1) acyltransferase, mitochondrial membrane, EC 2.3.1.23
   monolysocardiolipin (1-18:1, 2-16:1, 4-16:1) + phosphatidylcholine (1-16:0, 2-18:1) -> cardiolipin (1-18:1, 2-16:1, 3-18:1, 4-16:1) + 1-acylglycerophosphocholine (16:0)  (mitochondrial membrane)
   Genes: TAZ1

476. MLCL (2-16:1, 3-18:1, 4-16:1):PC (1-16:0, 2-18:1) acyltransferase, mitochondrial membrane (reversible), EC 2.3.1.23
   cardiolipin (1-18:1, 2-16:1, 3-18:1, 4-16:1) + 1-acylglycerophosphocholine (16:0) -> monolysocardiolipin (2-16:1, 3-18:1, 4-16:1) + phosphatidylcholine (1-16:0, 2-18:1)  (mitochondrial membrane)
   Genes: TAZ1

477. MLCL (2-16:1, 3-18:1, 4-16:1):PC (1-16:0, 2-18:1) acyltransferase, mitochondrial membrane, EC 2.3.1.23
   monolysocardiolipin (2-16:1, 3-18:1, 4-16:1) + phosphatidylcholine (1-16:0, 2-18:1) -> cardiolipin (1-18:1, 2-16:1, 3-18:1, 4-16:1) + 1-acylglycerophosphocholine (16:0)  (mitochondrial membrane)
   Genes: TAZ1

478. MLCL (2-16:1, 3-18:1, 4-16:1):PC (1-16:1, 2-18:1) acyltransferase, mitochondrial membrane (reversible), EC 2.3.1.23
   cardiolipin (1-18:1, 2-16:1, 3-18:1, 4-16:1) + 1-acylglycerophosphocholine (16:1) -> monolysocardiolipin (2-16:1, 3-18:1, 4-16:1) + phosphatidylcholine (1-16:1, 2-18:1)  (mitochondrial membrane)
   Genes: TAZ1

479. MLCL (2-16:1, 3-18:1, 4-16:1):PC (1-16:1, 2-18:1) acyltransferase, mitochondrial membrane, EC 2.3.1.23
   monolysocardiolipin (2-16:1, 3-18:1, 4-16:1) + phosphatidylcholine (1-16:1, 2-18:1) -> cardiolipin (1-18:1, 2-16:1, 3-18:1, 4-16:1) + 1-acylglycerophosphocholine (16:1)  (mitochondrial membrane)
   Genes: TAZ1

480. MLCL (2-16:1, 3-18:1, 4-16:1):PC (1-18:0, 2-18:1) acyltransferase, mitochondrial membrane (reversible), EC 2.3.1.23
   cardiolipin (1-18:1, 2-16:1, 3-18:1, 4-16:1) + 1-acylglycerophosphocholine (18:0) -> monolysocardiolipin (2-16:1, 3-18:1, 4-16:1) + phosphatidylcholine (1-18:0, 2-18:1)  (mitochondrial membrane)
   Genes: TAZ1

481. MLCL (2-16:1, 3-18:1, 4-16:1):PC (1-18:0, 2-18:1) acyltransferase, mitochondrial membrane, EC 2.3.1.23
   monolysocardiolipin (2-16:1, 3-18:1, 4-16:1) + phosphatidylcholine (1-18:0, 2-18:1) -> cardiolipin (1-18:1, 2-16:1, 3-18:1, 4-16:1) + 1-acylglycerophosphocholine (18:0)  (mitochondrial membrane)
   Genes: TAZ1

482. MLCL (2-16:1, 3-18:1, 4-16:1):PC (1-18:1, 2-18:1) acyltransferase, mitochondrial membrane (reversible), EC 2.3.1.23
   cardiolipin (1-18:1, 2-16:1, 3-18:1, 4-16:1) + 1-acylglycerophosphocholine (18:1) -> monolysocardiolipin (2-16:1, 3-18:1, 4-16:1) + phosphatidylcholine (1-18:1, 2-18:1)  (mitochondrial membrane)
   Genes: TAZ1

483. MLCL (2-16:1, 3-18:1, 4-16:1):PC (1-18:1, 2-18:1) acyltransferase, mitochondrial membrane, EC 2.3.1.23
   monolysocardiolipin (2-16:1, 3-18:1, 4-16:1) + phosphatidylcholine (1-18:1, 2-18:1) -> cardiolipin (1-18:1, 2-16:1, 3-18:1, 4-16:1) + 1-acylglycerophosphocholine (18:1)  (mitochondrial membrane)
   Genes: TAZ1

484. MLCL (1-18:1, 2-16:1, 4-16:1):PC (1-16:0, 2-18:1) acyltransferase, mitochondrial membrane (reversible), EC 2.3.1.23
   cardiolipin (1-18:1, 2-16:1, 3-18:1, 4-16:1) + 1-acylglycerophosphocholine (16:0) -> monolysocardiolipin (1-18:1, 2-16:1, 4-16:1) + phosphatidylcholine (1-16:0, 2-18:1)  (mitochondrial membrane)
   Genes: TAZ1

485. MLCL (1-18:1, 2-16:1, 4-16:1):PC (1-16:1, 2-18:1) acyltransferase, mitochondrial membrane, EC 2.3.1.23
   monolysocardiolipin (1-18:1, 2-16:1, 4-16:1) + phosphatidylcholine (1-16:1, 2-18:1) -> cardiolipin (1-18:1, 2-16:1, 3-18:1, 4-16:1) + 1-acylglycerophosphocholine (16:1)  (mitochondrial membrane)
   Genes: TAZ1

486. MLCL (1-18:1, 2-16:1, 4-16:1):PC (1-16:1, 2-18:1) acyltransferase, mitochondrial membrane (reversible), EC 2.3.1.23
   cardiolipin (1-18:1, 2-16:1, 3-18:1, 4-16:1) + 1-acylglycerophosphocholine (16:1) -> monolysocardiolipin (1-18:1, 2-16:1, 4-16:1) + phosphatidylcholine (1-16:1, 2-18:1)  (mitochondrial membrane)
   Genes: TAZ1

487. MLCL (1-18:1, 2-16:1, 4-16:1):PC (1-18:0, 2-18:1) acyltransferase, mitochondrial membrane, EC 2.3.1.23
   monolysocardiolipin (1-18:1, 2-16:1, 4-16:1) + phosphatidylcholine (1-18:0, 2-18:1) -> cardiolipin (1-18:1, 2-16:1, 3-18:1, 4-16:1) + 1-acylglycerophosphocholine (18:0)  (mitochondrial membrane)
   Genes: TAZ1

488. MLCL (1-18:1, 2-16:1, 4-16:1):PC (1-18:0, 2-18:1) acyltransferase, mitochondrial membrane (reversible), EC 2.3.1.23
   cardiolipin (1-18:1, 2-16:1, 3-18:1, 4-16:1) + 1-acylglycerophosphocholine (18:0) -> monolysocardiolipin (1-18:1, 2-16:1, 4-16:1) + phosphatidylcholine (1-18:0, 2-18:1)  (mitochondrial membrane)
   Genes: TAZ1

Subsystem: Glycerophospholipid metabolism